Benzoate degradation - Alistipes ihumii
KEGG pathway aiu00362
Organism: Alistipes ihumii (Prokaryotes > Bacteria > Bacteroidota > Alistipes)
Projected from a reference pathway through KEGG orthologs, so not all of it need apply to this organism.
Class: Metabolism > Xenobiotics biodegradation and metabolism

Reactions
2-Carboxy-2,5-dihydro-5-oxofuran-2-acetate <=> 2-Oxo-2,3-dihydrofuran-5-acetate. 2-Carboxy-2,5-dihydro-5-oxofuran-2-acetate <=> 2-Oxo-2,3-dihydrofuran-5-acetate + CO2 (R03470, EC 4.1.1.44). Catalysed by 4-carboxymuconolactone decarboxylase: NQ491_00540.
Glutaconyl-1-CoA => Crotonoyl-CoA. Glutaconyl-1-CoA <=> Crotonoyl-CoA + CO2 (R03028, EC 1.3.8.6, 7.2.4.5). Catalysed by glutaconyl-CoA/methylmalonyl-CoA decarboxylase subunit gamma: NQ491_09920.
